# RNA biosynthesis > RNA polymerase I-dependent transcription

Organism: Chenopodium quinoa
Source: MapMan bin assignment (MapMan store resource 546)

RNA biosynthesis > RNA polymerase I-dependent transcription > basal transcription factor (TFIa/RRN3) (2):
- aur62000583-ra
- aur62006940-ra

RNA biosynthesis > RNA polymerase I-dependent transcription > transcription initiation factor (BRP1) (2):
aur62003169-ra, aur62007987-ra

RNA biosynthesis > RNA polymerase I-dependent transcription > transcription initiation factor (CCG/MEE12) (3):
aur62028773-ra, aur62005788-ra, aur62008859-ra

RNA biosynthesis > RNA polymerase I-dependent transcription > regulatory protein (CBP) of CCG/MEE12 activity (2):
aur62011410-ra, aur62016649-ra

RNA biosynthesis > RNA polymerase I-dependent transcription > TFIf basal transcription factor heterodimer (5):
aur62025013-ra, aur62001510-ra, aur62006518-ra, aur62009860-ra, aur62000997-ra

RNA biosynthesis > RNA polymerase I-dependent transcription > transcription termination factor (TTF1) (2):
aur62027593-ra, aur62030249-ra

Identifier: 15.2
Parent bin: RNA biosynthesis
Child terms with annotated genes: RNA biosynthesis > RNA polymerase I-dependent transcription > basal transcription factor (TFIa/RRN3) (2); RNA biosynthesis > RNA polymerase I-dependent transcription > transcription initiation factor (BRP1) (2); RNA biosynthesis > RNA polymerase I-dependent transcription > transcription initiation factor (CCG/MEE12) (3); RNA biosynthesis > RNA polymerase I-dependent transcription > regulatory protein (CBP) of CCG/MEE12 activity (2); RNA biosynthesis > RNA polymerase I-dependent transcription > TFIf basal transcription factor heterodimer (5); RNA biosynthesis > RNA polymerase I-dependent transcription > transcription termination factor (TTF1) (2)
